Streptococcus dysgalactiae subsp. equisimilis MGCS35973
=======================================================

Carbohydrate-active enzymes of this genome, by CAZy family (locus or protein name [GenBank protein]).
Taxonomy ID: 119602
Lineage: cellular organisms; Bacteria; Bacillati; Bacillota; Bacilli; Lactobacillales; Streptococcaceae; Streptococcus; Streptococcus dysgalactiae group; Streptococcus dysgalactiae
Glycoside Hydrolases (GH) in 32 proteins; GlycosylTransferases (GT) in 16 proteins; Polysaccharide Lyases (PL) in 2 proteins; Carbohydrate Esterases (CE) in 2 proteins; Carbohydrate-Binding Modules (CBM) in 8 proteins

GH1
  ABVA68_03155 [XHW05585.1]
  ABVA68_06635 [XHW04337.1]
  ABVA68_07955 [XHW04590.1]
GH2
  ABVA68_07905 [XHW04580.1]
  ABVA68_07035 (UidA) [XHW04411.1]
GH3
  ABVA68_07000 [XHW04404.1]
GH13
  ABVA68_01830 [XHW05347.1]
  ABVA68_02975 [XHW05552.1]
  ABVA68_01310 (DexB) [XHW05258.1]
  ABVA68_10055 (TreC) [XHW04972.1]
  ABVA68_09115 [XHW04798.1]
GH23
  ABVA68_04975 [XHW05930.1]
GH25
  ABVA68_03325 [XHW05619.1]
GH32
  ABVA68_08980 [XHW04771.1]
GH35
  ABVA68_03625 [XHW05675.1]
GH38
  ABVA68_07975 [XHW04594.1]
GH73
  ABVA68_08775 [XHW04734.1]
  ABVA68_04290 [XHW05802.1]
  ABVA68_04295 [XHW05803.1]
GH77
  ABVA68_06495 (MalQ) [XHW04311.1]
GH84
  ABVA68_07960 [XHW04591.1]
GH88
  ABVA68_03475 [XHW05647.1]
GH92
  ABVA68_07945 [XHW04588.1]
GH125
  ABVA68_07970 [XHW04593.1]
GHnc
  ABVA68_01575 [XHW05308.1]
  ABVA68_10450 [XHW05044.1]
  ABVA68_05070 [XHW05947.1]
  ABVA68_08940 [XHW04763.1]
GT2
  ABVA68_04005 [XHW05745.1]
  ABVA68_04015 [XHW05747.1]
  ABVA68_02945 [XHW05547.1]
  ABVA68_03990 [XHW05742.1]
GT4
  ABVA68_02985 [XHW05554.1]
  ABVA68_04030 [XHW05750.1]
  ABVA68_03985 (Cps2T) [XHW05741.1]
  ABVA68_02980 [XHW05553.1]
GT5
  ABVA68_03830 (GlgA) [XHW05713.1]
GT28
  ABVA68_07550 [XHW04514.1]
GT35
  ABVA68_06490 (GlgP) [XHW04310.1]
GT51
  ABVA68_08255 (Pbp1A) [XHW04635.1]
  ABVA68_09905 (Pbp2A) [XHW04945.1]
  ABVA68_00765 (Pbp1B) [XHW05159.1]
GT119
  ABVA68_03710 [XHW05690.1]
  ABVA68_03360 [XHW05626.1]
PL12
  ABVA68_03455 [XHW05643.1]
CE4
  ABVA68_07105 [XHW04425.1]
CE9
  ABVA68_08425 (NagA) [XHW04668.1]
CBM34+GH13
  ABVA68_06545 [XHW04321.1]
CBM41+CBM41+CBM48+GH13
  ABVA68_01315 [XHW05259.1]
CBM41+CBM48+GH13
  ABVA68_03810 (PulA) [XHW06033.1]
CBM48+GH13
  ABVA68_03815 (GlgB) [XHW05710.1]
CBM50
  ABVA68_02715 [XHW05511.1]
CBM70+PL8
  ABVA68_03505 [XHW05653.1]